Protein homeostasis > ubiquitin-proteasome system > ubiquitin-fold protein conjugation > ubiquitin conjugation (ubiquitylation) > ubiquitin-ligase E3 activities > U-Box E3 ligase activities > group-II ligase
Tarenaya hassleriana, MapMan bin assignment (PLAZA 5.0)

Identifier: 19.2.2.1.4.2.1
Parent bin: Protein homeostasis > ubiquitin-proteasome system > ubiquitin-fold protein conjugation > ubiquitin conjugation (ubiquitylation) > ubiquitin-ligase E3 activities > U-Box E3 ligase activities

Genes assigned to this bin (28):
THA.LOC104800653 THA.LOC104805417 THA.LOC104807457 THA.LOC104807616 THA.LOC104807887 THA.LOC104809257 THA.LOC104809271 THA.LOC104809865 THA.LOC104810786 THA.LOC104811477 THA.LOC104814191 THA.LOC104814265 THA.LOC104816167 THA.LOC104818251 THA.LOC104818987 THA.LOC104819507 THA.LOC104819780 THA.LOC104820613 THA.LOC104821146 THA.LOC104821236 THA.LOC104821440 THA.LOC104822180 THA.LOC104822474 THA.LOC104822810 THA.LOC104823016
THA.LOC104825257 THA.LOC104826600 THA.LOC104827278
